Oxidative phosphorylation in Saccharopolyspora elongata

Class: Energy metabolism. Proteins placed by automatic annotation (unreviewed entries).

Member: cytochrome-c oxidase (EC 7.1.1.9). Genes: ctaD (E1288_27300, A0A4R4YGT3), ctaD (E1288_07080, A0A4R4Z7V1)
  4 Fe(II)-[cytochrome c] + O2 + 8 H(+)(in) = 4 Fe(III)-[cytochrome c] + 2 H2O + 4 H(+)(out) [RHEA:11436]
